# Purine metabolism - Streptomyces collinus
KEGG pathway sci00230
Organism: Streptomyces collinus (Prokaryotes > Bacteria > Actinomycetota > Streptomyces)
Derived from the reference map by orthology, which does not show that the pathway is active here.
Only part of this genome's gene assignments is listed here.
Class: Metabolism > Nucleotide metabolism

De novo purine biosynthesis, PRPP + glutamine => IMP (module M00048, complete in this genome)
(1) 5-Phospho-alpha-D-ribose 1-diphosphate + L-Glutamine => 5-Phosphoribosylamine. 5-Phosphoribosylamine + Diphosphate + L-Glutamate <=> L-Glutamine + 5-Phospho-alpha-D-ribose 1-diphosphate + H2O (R01072, EC 2.4.2.14). Catalysed by amidophosphoribosyltransferase: B446_18350.
(2) 5-Phosphoribosylamine => 5'-Phosphoribosylglycinamide. ATP + 5-Phosphoribosylamine + Glycine <=> ADP + Orthophosphate + 5'-Phosphoribosylglycinamide (R04144, EC 6.3.4.13). Catalysed by phosphoribosylamine---glycine ligase: B446_18425.
(3) 5'-Phosphoribosylglycinamide => 5'-Phosphoribosyl-N-formylglycinamide. 10-Formyltetrahydrofolate + 5'-Phosphoribosylglycinamide <=> Tetrahydrofolate + 5'-Phosphoribosyl-N-formylglycinamide (R04325, EC 2.1.2.2). Catalysed by phosphoribosylglycinamide formyltransferase 1: purN (B446_22600).
(4) 5'-Phosphoribosyl-N-formylglycinamide => 2-(Formamido)-N1-(5'-phosphoribosyl)acetamidine. ATP + 5'-Phosphoribosyl-N-formylglycinamide + L-Glutamine + H2O <=> ADP + Orthophosphate + 2-(Formamido)-N1-(5'-phosphoribosyl)acetamidine + L-Glutamate (R04463, EC 6.3.5.3). Catalysed by phosphoribosylformylglycinamidine synthase subunit PurS: B446_18380; phosphoribosylformylglycinamidine synthase subunit PurQ / glutaminase: B446_18375; phosphoribosylformylglycinamidine synthase subunit PurL: B446_18370.
(5) 2-(Formamido)-N1-(5'-phosphoribosyl)acetamidine => Aminoimidazole ribotide. ATP + 2-(Formamido)-N1-(5'-phosphoribosyl)acetamidine <=> ADP + Orthophosphate + Aminoimidazole ribotide (R04208, EC 6.3.3.1). Catalysed by phosphoribosylformylglycinamidine cyclo-ligase: B446_18345.
(6) Aminoimidazole ribotide => 5-Carboxyamino-1-(5-phospho-D-ribosyl)imidazole. ATP + Aminoimidazole ribotide + HCO3- <=> ADP + Orthophosphate + 5-Carboxyamino-1-(5-phospho-D-ribosyl)imidazole (R07404, EC 6.3.4.18). Catalysed by 5-(carboxyamino)imidazole ribonucleotide synthase: B446_15875.
(7) 5-Carboxyamino-1-(5-phospho-D-ribosyl)imidazole <=> 1-(5-Phospho-D-ribosyl)-5-amino-4-imidazolecarboxylate (R07405, EC 5.4.99.18). Catalysed by 5-(carboxyamino)imidazole ribonucleotide mutase: B446_15870.
(8) 1-(5-Phospho-D-ribosyl)-5-amino-4-imidazolecarboxylate <=> 1-(5'-Phosphoribosyl)-5-amino-4-(N-succinocarboxamide)-imidazole. ATP + 1-(5-Phospho-D-ribosyl)-5-amino-4-imidazolecarboxylate + L-Aspartate <=> ADP + Orthophosphate + 1-(5'-Phosphoribosyl)-5-amino-4-(N-succinocarboxamide)-imidazole (R04591, EC 6.3.2.6). Catalysed by phosphoribosylaminoimidazole-succinocarboxamide synthase: B446_18410.
(9) 1-(5'-Phosphoribosyl)-5-amino-4-(N-succinocarboxamide)-imidazole <=> 1-(5'-Phosphoribosyl)-5-amino-4-imidazolecarboxamide. 1-(5'-Phosphoribosyl)-5-amino-4-(N-succinocarboxamide)-imidazole <=> Fumarate + 1-(5'-Phosphoribosyl)-5-amino-4-imidazolecarboxamide (R04559, EC 4.3.2.2). Catalysed by adenylosuccinate lyase: B446_06570.
(10) 1-(5'-Phosphoribosyl)-5-amino-4-imidazolecarboxamide => 1-(5'-Phosphoribosyl)-5-formamido-4-imidazolecarboxamide. 10-Formyltetrahydrofolate + 1-(5'-Phosphoribosyl)-5-amino-4-imidazolecarboxamide <=> Tetrahydrofolate + 1-(5'-Phosphoribosyl)-5-formamido-4-imidazolecarboxamide (R04560, EC 2.1.2.3). Catalysed by phosphoribosylaminoimidazolecarboxamide formyltransferase / IMP cyclohydrolase: purH (B446_22605).
(11) 1-(5'-Phosphoribosyl)-5-formamido-4-imidazolecarboxamide <=> IMP. IMP + H2O <=> 1-(5'-Phosphoribosyl)-5-formamido-4-imidazolecarboxamide (R01127, EC 3.5.4.10). Catalysed by phosphoribosylaminoimidazolecarboxamide formyltransferase / IMP cyclohydrolase: purH.

Purine degradation, xanthine => urea (module M00546, complete in this genome)
(1) Xanthine => Urate. Xanthine + NAD+ + H2O <=> Urate + NADH + H+ (R02103, EC 1.17.1.4). Catalysed by xanthine dehydrogenase YagR molybdenum-binding subunit: B446_31325; xanthine dehydrogenase YagS FAD-binding subunit: B446_31320; xanthine dehydrogenase YagT iron-sulfur-binding subunit: B446_31315.
(2) Urate => 5-Hydroxyisourate. Urate + Oxygen + H2O <=> 5-Hydroxyisourate + Hydrogen peroxide (R02106, EC 1.7.3.3). Catalysed by urate oxidase: B446_29175.
(3) 5-Hydroxyisourate => 5-Hydroxy-2-oxo-4-ureido-2,5-dihydro-1H-imidazole-5-carboxylate. 5-Hydroxyisourate + H2O <=> 5-Hydroxy-2-oxo-4-ureido-2,5-dihydro-1H-imidazole-5-carboxylate (R06601, EC 3.5.2.17). Catalysed by 5-hydroxyisourate hydrolase: B446_29170.
(4) 5-Hydroxy-2-oxo-4-ureido-2,5-dihydro-1H-imidazole-5-carboxylate => (S)-Allantoin. 5-Hydroxy-2-oxo-4-ureido-2,5-dihydro-1H-imidazole-5-carboxylate <=> (S)-Allantoin + CO2 (R06604, EC 4.1.1.97). Catalysed by 2-oxo-4-hydroxy-4-carboxy-5-ureidoimidazoline decarboxylase: B446_22795, B446_29165.
(5) (S)-Allantoin <=> Allantoate. (S)-Allantoin + H2O <=> Allantoate (R02425, EC 3.5.2.5). Catalysed by allantoinase: B446_29290.
(6) Allantoate <=> Urea. Allantoate + H2O <=> (S)-Ureidoglycolate + Urea (R02422, EC 3.5.3.4). Catalysed by allantoicase: B446_29295.

Adenine ribonucleotide degradation, AMP => Urate (module M00958, complete in this genome)
(1) AMP => IMP. Reaction R00181.
(2) IMP => Inosine. IMP + H2O <=> Inosine + Orthophosphate (R01126, EC 3.1.3.5). Catalysed by 5'-nucleotidase: B446_18040; 5'-nucleotidase: B446_14945.
(3) From the substrate of step 1: AMP => Adenosine. AMP + H2O <=> Adenosine + Orthophosphate (R00183, EC 3.1.3.5). Catalysed by 5'-nucleotidase: B446_18040; 5'-nucleotidase: B446_14945.
(4) Adenosine => Inosine. Adenosine + H2O <=> Inosine + Ammonia (R01560, EC 3.5.4.4). Catalysed by adenosine deaminase: B446_04510, B446_21940, B446_22990; purine-nucleoside/S-methyl-5'-thioadenosine phosphorylase / adenosine deaminase: B446_10915.
(5) Inosine <=> Hypoxanthine. Inosine + Orthophosphate <=> Hypoxanthine + alpha-D-Ribose 1-phosphate (R01863, EC 2.4.2.1). Catalysed by purine-nucleoside phosphorylase: B446_23065; purine-nucleoside/S-methyl-5'-thioadenosine phosphorylase / adenosine deaminase: B446_10915.
(6) Hypoxanthine => Xanthine. Hypoxanthine + NAD+ + H2O <=> Xanthine + NADH + H+ (R01768, EC 1.17.1.4). Catalysed by xanthine dehydrogenase YagR molybdenum-binding subunit: B446_31325; xanthine dehydrogenase YagS FAD-binding subunit: B446_31320; xanthine dehydrogenase YagT iron-sulfur-binding subunit: B446_31315.
(7) Xanthine => Urate. Reaction R02103 (B446_31325, B446_31320, B446_31315), as in step 1 of module M00546.

Guanine ribonucleotide biosynthesis, IMP => GDP,GTP (module M00050, complete in this genome)
(1) IMP => Xanthosine 5'-phosphate. IMP + NAD+ + H2O <=> Xanthosine 5'-phosphate + NADH + H+ (R01130, EC 1.1.1.205). Catalysed by IMP dehydrogenase: B446_22385, B446_22390.
(2) Xanthosine 5'-phosphate => GMP. ATP + Xanthosine 5'-phosphate + Ammonia <=> AMP + Diphosphate + GMP (R01230, EC 6.3.5.2). Catalysed by GMP synthase (glutamine-hydrolysing): guaA (B446_22455). Alternatively: ATP + Xanthosine 5'-phosphate + L-Glutamine + H2O <=> AMP + Diphosphate + GMP + L-Glutamate (R01231, EC 6.3.5.2). Catalysed by GMP synthase (glutamine-hydrolysing): guaA.
(3) GMP <=> GDP. ATP + GMP <=> ADP + GDP (R00332, EC 2.7.4.8). Catalysed by guanylate kinase: gmk (B446_07640), B446_35558.
(4) GDP <=> GTP. ATP + GDP <=> ADP + GTP (R00330, EC 2.7.4.6). Catalysed by nucleoside-diphosphate kinase: ndk (B446_13840).

Adenine ribonucleotide biosynthesis, IMP => ADP,ATP (module M00049, complete in this genome)
(1) IMP => N6-(1,2-Dicarboxyethyl)-AMP. GTP + IMP + L-Aspartate <=> GDP + Orthophosphate + N6-(1,2-Dicarboxyethyl)-AMP (R01135, EC 6.3.4.4). Catalysed by adenylosuccinate synthase: B446_20110.
(2) N6-(1,2-Dicarboxyethyl)-AMP => AMP. N6-(1,2-Dicarboxyethyl)-AMP <=> Fumarate + AMP (R01083, EC 4.3.2.2). Catalysed by adenylosuccinate lyase: B446_06570.
(3) AMP <=> ADP. ATP + AMP <=> 2 ADP (R00127, EC 2.7.4.3). Catalysed by adenylate kinase: adk (B446_22160).
(4) ADP <=> ATP. ATP + NDP <=> ADP + Nucleoside triphosphate (R00331, EC 2.7.4.6). Catalysed by nucleoside-diphosphate kinase: ndk.

Deoxyribonucleotide biosynthesis, ADP/GDP/CDP/UDP => dATP/dGTP/dCTP/dUTP (module M00053, complete in this genome)
(1) ADP => dADP. dADP + Thioredoxin disulfide + H2O <=> Thioredoxin + ADP (R02017, EC 1.17.4.1). Catalysed by ribonucleoside-diphosphate reductase alpha chain: B446_24630, B446_27165; ribonucleoside-diphosphate reductase beta chain: B446_24625.
(2) dADP <=> dATP. ATP + dADP <=> ADP + dATP (R01137, EC 2.7.4.6). Catalysed by nucleoside-diphosphate kinase: ndk.
(3) New starting compound: GDP => dGDP. dGDP + Thioredoxin disulfide + H2O <=> GDP + Thioredoxin (R02019, EC 1.17.4.1). Catalysed by ribonucleoside-diphosphate reductase alpha chain: B446_24630, B446_27165; ribonucleoside-diphosphate reductase beta chain: B446_24625.
(4) dGDP <=> dGTP. ATP + dGDP <=> ADP + dGTP (R01857, EC 2.7.4.6). Catalysed by nucleoside-diphosphate kinase: ndk.
(5) New starting compound: CDP => dCDP. dCDP + Thioredoxin disulfide + H2O <=> Thioredoxin + CDP (R02024, EC 1.17.4.1). Catalysed by ribonucleoside-diphosphate reductase alpha chain: B446_24630, B446_27165; ribonucleoside-diphosphate reductase beta chain: B446_24625.
(6) dCDP => dCTP. ATP + dCDP <=> ADP + dCTP (R02326, EC 2.7.4.6). Catalysed by nucleoside-diphosphate kinase: ndk.
(7) New starting compound: UDP => dUDP. dUDP + Thioredoxin disulfide + H2O <=> Thioredoxin + UDP (R02018, EC 1.17.4.1). Catalysed by ribonucleoside-diphosphate reductase alpha chain: B446_24630, B446_27165; ribonucleoside-diphosphate reductase beta chain: B446_24625.
(8) dUDP => dUTP. ATP + dUDP <=> ADP + dUTP (R02331, EC 2.7.4.6). Catalysed by nucleoside-diphosphate kinase: ndk.

Guanine ribonucleotide degradation, GMP => Urate (module M00959, partly present)
(1) GMP => Guanosine. GMP + H2O <=> Guanosine + Orthophosphate (R01227, EC 3.1.3.5). Catalysed by 5'-nucleotidase: B446_18040; 5'-nucleotidase: B446_14945.
(2) Guanosine <=> Guanine. Guanosine + Orthophosphate <=> Guanine + alpha-D-Ribose 1-phosphate (R02147, EC 2.4.2.1). Catalysed by purine-nucleoside phosphorylase: B446_23065; purine-nucleoside/S-methyl-5'-thioadenosine phosphorylase / adenosine deaminase: B446_10915.
(3) Guanine => Xanthine. Reaction R01676.
(4) Xanthine => Urate. Reaction R02103 (B446_31325, B446_31320, B446_31315), as in step 1 of module M00546.

Further reactions
* D-Ribose 5-phosphate => 5-Phospho-alpha-D-ribose 1-diphosphate. ATP + D-Ribose 5-phosphate <=> AMP + 5-Phospho-alpha-D-ribose 1-diphosphate (R01049, EC 2.7.6.1). Catalysed by ribose-phosphate pyrophosphokinase: B446_16205, B446_32435.
* 1-(5'-Phosphoribosyl)-5-amino-4-imidazolecarboxamide <=> 5-Amino-4-imidazolecarboxyamide. 1-(5'-Phosphoribosyl)-5-amino-4-imidazolecarboxamide + Diphosphate <=> 5-Amino-4-imidazolecarboxyamide + 5-Phospho-alpha-D-ribose 1-diphosphate (R04378, EC 2.4.2.7). Catalysed by adenine phosphoribosyltransferase: B446_07810.
* Adenine => Hypoxanthine. Adenine + H2O <=> Hypoxanthine + Ammonia (R01244, EC 3.5.4.2). Catalysed by adenine deaminase: B446_13155.
* Hypoxanthine => IMP. IMP + Diphosphate <=> Hypoxanthine + 5-Phospho-alpha-D-ribose 1-diphosphate (R01132, EC 2.4.2.8). Catalysed by hypoxanthine phosphoribosyltransferase: B446_20690.
* Adenine <=> Deoxyadenosine. Deoxyadenosine + Orthophosphate <=> Adenine + 2-Deoxy-D-ribose 1-phosphate (R02557, EC 2.4.2.1). Catalysed by purine-nucleoside phosphorylase: B446_23065.
* dAMP <=> dADP. ATP + dAMP <=> ADP + dADP (R01547, EC 2.7.4.3). Catalysed by adenylate kinase: adk.
* dAMP <=> Deoxyadenosine. dAMP + H2O <=> Deoxyadenosine + Orthophosphate (R02088, EC 3.1.3.5). Catalysed by 5'-nucleotidase: B446_18040; 5'-nucleotidase: B446_14945.
* Deoxyadenosine => Deoxyinosine. Deoxyadenosine + H2O <=> Deoxyinosine + Ammonia (R02556, EC 3.5.4.4). Catalysed by adenosine deaminase: B446_04510, B446_21940, B446_22990.
* Deoxyinosine <=> Hypoxanthine. Deoxyinosine + Orthophosphate <=> Hypoxanthine + 2-Deoxy-D-ribose 1-phosphate (R02748, EC 2.4.2.1). Catalysed by purine-nucleoside phosphorylase: B446_23065.
* AMP <=> Adenine. AMP + Diphosphate <=> Adenine + 5-Phospho-alpha-D-ribose 1-diphosphate (R00190, EC 2.4.2.7). Catalysed by adenine phosphoribosyltransferase: B446_07810.
* Adenosine <=> AMP. ATP + Adenosine <=> ADP + AMP (R00185, EC 2.7.1.20). Catalysed by adenosine kinase: B446_11295.
* Adenosine <=> Adenine. Adenosine + Orthophosphate <=> Adenine + alpha-D-Ribose 1-phosphate (R01561, EC 2.4.2.1). Catalysed by purine-nucleoside phosphorylase: B446_23065; purine-nucleoside/S-methyl-5'-thioadenosine phosphorylase / adenosine deaminase: B446_10915.
* Xanthine => Xanthosine 5'-phosphate. Xanthosine 5'-phosphate + Diphosphate <=> Xanthine + 5-Phospho-alpha-D-ribose 1-diphosphate (R02142, EC 2.4.2.8). Catalysed by hypoxanthine phosphoribosyltransferase: B446_20690.
* Xanthosine 5'-phosphate => Xanthosine. Xanthosine 5'-phosphate + H2O <=> Xanthosine + Orthophosphate (R02719, EC 3.1.3.5). Catalysed by 5'-nucleotidase: B446_18040; 5'-nucleotidase: B446_14945.
* Xanthosine <=> Xanthine. Xanthosine + Orthophosphate <=> Xanthine + alpha-D-Ribose 1-phosphate (R02297, EC 2.4.2.1). Catalysed by purine-nucleoside phosphorylase: B446_23065.
* Urea => HCO3- + Ammonia. Urea + 2 H2O <=> HCO3- + 2 Ammonia (R13420, EC 3.5.1.5). Catalysed by urease subunit alpha: ureC1 (B446_06450), ureC2 (B446_25930); urease subunit beta: ureB (B446_06455); urease subunit gamma: ureA (B446_06460); urease subunit gamma/beta: B446_25925.
* ADP => P1,P4-Bis(5'-adenosyl)tetraphosphate. ADP + ATP <=> Orthophosphate + P1,P4-Bis(5'-adenosyl)tetraphosphate (R00126, EC 2.7.7.53). Catalysed by ATP adenylyltransferase: B446_07890.
* ATP => 3',5'-Cyclic AMP. ATP <=> 3',5'-Cyclic AMP + Diphosphate (R00089, EC 4.6.1.1). Catalysed by adenylate cyclase: B446_23120.
* GMP => IMP. IMP + Ammonia + NADP+ <=> GMP + NADPH + H+ (R01134, EC 1.7.1.7). Catalysed by GMP reductase: B446_07580.
* Guanine => GMP. GMP + Diphosphate <=> Guanine + 5-Phospho-alpha-D-ribose 1-diphosphate (R01229, EC 2.4.2.8). Catalysed by hypoxanthine phosphoribosyltransferase: B446_20690.
* dGTP => dGMP. dGTP + H2O <=> dGMP + Diphosphate (R01855, EC 3.6.1.-). Catalysed by XTP/dITP diphosphohydrolase: B446_15105.
* dGMP <=> Deoxyguanosine. dGMP + H2O <=> Deoxyguanosine + Orthophosphate (R01968, EC 3.1.3.5). Catalysed by 5'-nucleotidase: B446_18040; 5'-nucleotidase: B446_14945.
* dGMP <=> dGDP. ATP + dGMP <=> ADP + dGDP (R02090, EC 2.7.4.8). Catalysed by guanylate kinase: gmk, B446_35558.
* N6-Succino-2-amino-2'-deoxyadenylate => dZMP. N6-Succino-2-amino-2'-deoxyadenylate <=> dZMP + Fumarate (R12851, EC 4.3.2.2). Catalysed by adenylosuccinate lyase: B446_06570.
* dZMP => dZDP. dZMP + ATP <=> dZDP + ADP (R12852, EC 2.7.4.8). Catalysed by guanylate kinase: gmk, B446_35558.
* dZDP => dZTP. dZDP + ATP <=> dZTP + ADP (R12853, EC 2.7.4.6). Catalysed by nucleoside-diphosphate kinase: ndk.
* Deoxyguanosine <=> Guanine. Deoxyguanosine + Orthophosphate <=> Guanine + 2-Deoxy-D-ribose 1-phosphate (R01969, EC 2.4.2.1). Catalysed by purine-nucleoside phosphorylase: B446_23065.
* dGTP => Deoxyguanosine. dGTP + H2O <=> Deoxyguanosine + Triphosphate (R01856, EC 3.1.5.1). Catalysed by dGTPase: B446_12725.
* GTP => Guanosine 3'-diphosphate 5'-triphosphate. ATP + GTP <=> AMP + Guanosine 3'-diphosphate 5'-triphosphate (R00429, EC 2.7.6.5). Catalysed by GTP diphosphokinase / guanosine-3',5'-bis(diphosphate) 3'-diphosphatase: B446_07800, B446_27115.
* Guanosine 3'-diphosphate 5'-triphosphate <=> Guanosine 3',5'-bis(diphosphate). Guanosine 3'-diphosphate 5'-triphosphate + H2O <=> Guanosine 3',5'-bis(diphosphate) + Orthophosphate (R03409, EC 3.6.1.11, 3.6.1.40). Catalysed by exopolyphosphatase / guanosine-5'-triphosphate,3'-diphosphate pyrophosphatase: B446_16055, B446_20915.
* Guanosine 3',5'-bis(diphosphate) <=> GDP. Guanosine 3',5'-bis(diphosphate) + H2O <=> GDP + Diphosphate (R00336, EC 3.1.7.2). Catalysed by GTP diphosphokinase / guanosine-3',5'-bis(diphosphate) 3'-diphosphatase: B446_07800, B446_27115.
* GTP => 3',5'-Cyclic GMP. GTP <=> 3',5'-Cyclic GMP + Diphosphate (R00434, EC 4.6.1.1). Catalysed by adenylate cyclase: B446_23120.
* IDP <=> ITP. ATP + IDP <=> ADP + ITP (R00722, EC 2.7.4.6). Catalysed by nucleoside-diphosphate kinase: ndk.
* ITP => IMP. ITP + H2O <=> IMP + Diphosphate (R00720, EC 3.6.1.66). Catalysed by XTP/dITP diphosphohydrolase: B446_15105.
* alpha-D-Ribose 1-phosphate <=> D-Ribose 5-phosphate (R01057, EC 5.4.2.2). Catalysed by phosphoglucomutase: B446_03740.
* XTP => Xanthosine 5'-phosphate. XTP + H2O <=> Xanthosine 5'-phosphate + Diphosphate (R02720, EC 3.6.1.66). Catalysed by XTP/dITP diphosphohydrolase: B446_15105.
* dIDP <=> dITP. ATP + dIDP <=> ADP + dITP (R03530, EC 2.7.4.6). Catalysed by nucleoside-diphosphate kinase: ndk.
* dITP => 2'-Deoxyinosine 5'-phosphate. dITP + H2O <=> 2'-Deoxyinosine 5'-phosphate + Diphosphate (R03531, EC 3.6.1.66). Catalysed by XTP/dITP diphosphohydrolase: B446_15105.
* 2',3'-Cyclic AMP => 3'-AMP. 2',3'-Cyclic AMP + H2O <=> 3'-AMP (R03537, EC 3.1.4.16). Catalysed by 2',3'-cyclic-nucleotide 2'-phosphodiesterase / 3'-nucleotidase: B446_10510, B446_20120.
* 3'-AMP => Adenosine. 3'-AMP + H2O <=> Adenosine + Orthophosphate (R01562, EC 3.1.3.6). Catalysed by 2',3'-cyclic-nucleotide 2'-phosphodiesterase / 3'-nucleotidase: B446_10510, B446_20120.
* 2',3'-Cyclic GMP => Guanosine 3'-phosphate. 2',3'-Cyclic GMP + H2O <=> Guanosine 3'-phosphate (R05135, EC 3.1.4.16). Catalysed by 2',3'-cyclic-nucleotide 2'-phosphodiesterase / 3'-nucleotidase: B446_10510, B446_20120.
* Guanosine 3'-phosphate => Guanosine. Guanosine 3'-phosphate + H2O <=> Guanosine + Orthophosphate (R02148, EC 3.1.3.6). Catalysed by 2',3'-cyclic-nucleotide 2'-phosphodiesterase / 3'-nucleotidase: B446_10510, B446_20120.
* Sulfate => Adenylyl sulfate. ATP + Sulfate <=> Diphosphate + Adenylyl sulfate (R00529, EC 2.7.7.4). Catalysed by sulfate adenylyltransferase subunit 1: B446_28700; sulfate adenylyltransferase subunit 2: B446_28705.
* Adenylyl sulfate => 3'-Phosphoadenylyl sulfate. ATP + Adenylyl sulfate <=> ADP + 3'-Phosphoadenylyl sulfate (R00509, EC 2.7.1.25). Catalysed by adenylylsulfate kinase: B446_28710.
* Adenylyl sulfate => P1,P4-Bis(5'-adenosyl)tetraphosphate. Adenylyl sulfate + ATP <=> Sulfate + P1,P4-Bis(5'-adenosyl)tetraphosphate (R01618, EC 2.7.7.53). Catalysed by ATP adenylyltransferase: B446_07890.

Modules complete in this genome
* De novo purine biosynthesis, PRPP + glutamine => IMP (M00048)
* Adenine ribonucleotide biosynthesis, IMP => ADP,ATP (M00049)
* Guanine ribonucleotide biosynthesis, IMP => GDP,GTP (M00050)
* Deoxyribonucleotide biosynthesis, ADP/GDP/CDP/UDP => dATP/dGTP/dCTP/dUTP (M00053)
* PRPP biosynthesis, ribose-5P => PRPP (M00005)
* Purine degradation, xanthine => urea (M00546)
* Adenine ribonucleotide degradation, AMP => Urate (M00958)
